Molybdopterin biosynthesis in Muribaculum intestinale YL27

Genome GCF_001688845.2 (Bacteroidota); 2 of 12 orthologous groups present.

- MoaA, GTP 3',8-cyclase MoaA (COG2896; EC 4.1.99.22): A4V02_RS03870 (WP_068960293.1, 222 aa), A4V02_RS10350 (WP_157755876.1, 292 aa)
- ThiF, Molybdopterin biosynthesis adenylyltransferase (COG0476; EC 2.7.7.80): A4V02_RS00605 (WP_088294774.1, 244 aa), A4V02_RS03645 (WP_068960262.1, 262 aa)
Not found in this genome: ModA (COG0725), ModB (COG4149), ModC (COG4148), MoaC (COG0315), MoaE (COG0314), MoaD (COG1977), MobA (COG0746), MobB (COG1763), MoeA (COG0303), MoaB (COG0521)
